Quorum Sensing: Vibrio cholerae Autoinducer-1 Biosynthesis (SMP0557203)

Organism: Escherichia coli
Category: Metabolite Pathway / Signaling
Propagated by homology from SMP0521139

Reactions among these elements:
1. Adenosine triphosphate => Pyrophosphate + cAMP; enzyme: Adenylate Cyclase 

Proteins:
Adenylate cyclase (cyaA, P00936); DNA-directed RNA polymerase subunit alpha (rpoA, P0A7Z4); DNA-directed RNA polymerase subunit omega (rpoZ, P0A800); Transcriptional regulator; DNA-directed RNA polymerase; Histidine kinase; Membrane protein; Aminotransferase

Genes in the diagram:
cqsA, cqsS, hapR, D9F05_20865

Compounds and other labels in the diagram:
5'-Methylthioadenosine; Adenosine triphosphate; Coenzyme A; Decanoyl-CoA; Glucose; Hydrogen Ion; NADP; NADPH; Phosphate; Promoter; Protein; Pyridoxal; Pyridoxal 5'-phosphate; Pyrophosphate; S-Adenosylmethionine; transcriptional regulator; Water

Description:
The production of CAI-1 (Cholerae Autoinducer-1) in Vibrio cholerae is a finely tuned process that is influenced by nutrient availability, particularly glucose concentration. In environments with low glucose levels, the bacterium activates its quorum sensing pathway, primarily through the enzyme CqsA, which catalyzes the synthesis of CAI-1 from (S)-adenosylmethionine (SAM) and decanoyl-coenzyme A. Once synthesized, CAI-1 serves as an autoinducer that diffuses out of the bacterial cell and interacts with the CqsS receptor on neighboring bacteria. This engagement triggers a signaling cascade that activates the response regulator LuxO, which is critical for the regulatory network governing quorum sensing. LuxO subsequently promotes the expression of small regulatory RNAs (sRNAs), particularly the quorum regulatory RNA Qrr. The Qrr sRNAs inhibit hapR, a gene encoding a key transcription factor that represses biofilm formation-associated genes. As hapR levels decline due to the action of Qrr, the repression of biofilm-promoting genes is lifted, thus facilitating the transition of Vibrio cholerae into a biofilm state. This intricate interplay between nutrient conditions, quorum sensing signal production, and regulatory mechanisms highlights the sophisticated strategies employed by Vibrio cholerae to enhance its survival and virulence in fluctuating environments.